Fructan biosynthesis

Organism: Vicia faba var. faba
Source: Plant Reactome R-VFA-1119360; GO: fructan biosynthetic process (GO:0010146)

Inferred computationally, by protein orthology, from the curated rice pathway; names of forms and residue numbers follow that pathway's proteins.

Parent pathway: Carbohydrate metabolism

Steps:

Step 1. sucrose+sucrose->1-kestotriose+beta-D-glucose
Reaction: 2 Suc → 1-kestotriose + beta-D-glucose
Takes place in: cytosol
Catalyst: Homologues of glycosyl hydrolases (LOC_OS02G01590.1), sucrose 1F-fructosyltransferase activity (EC 2.4.1.99)
Where:
  Suc = sucrose
  1-kestotriose = 1-kestose
  beta-D-glucose = D-glucopyranose
  Homologues of glycosyl hydrolases (LOC_OS02G01590.1) = any of Vfaba.Hedin2.R1.1g382120, Vfaba.Hedin2.R1.2g003840, Vfaba.Hedin2.R1.4g143040

Genes (3): Vfaba.Hedin2.R1.1g382120, Vfaba.Hedin2.R1.2g003840, Vfaba.Hedin2.R1.4g143040